A KEGG organism pathway
Organism: Microbacterium binotii (Prokaryotes > Bacteria > Actinomycetota > Microbacterium)
Genes are placed on KEGG's reference pathway by orthology. The organism may not use every step.
Only part of this genome's gene assignments is listed here.

Reactions
L-Tyrosine <=> 3-(4-Hydroxyphenyl)pyruvate. L-Tyrosine + 2-Oxoglutarate <=> 3-(4-Hydroxyphenyl)pyruvate + L-Glutamate (R00734, EC 2.6.1.1, 2.6.1.9). Catalysed by aspartate aminotransferase: LXM64_03885; histidinol-phosphate aminotransferase: LXM64_10810, LXM64_15660.
Prephenate => 3-(4-Hydroxyphenyl)pyruvate. Prephenate + NAD+ <=> 3-(4-Hydroxyphenyl)pyruvate + CO2 + NADH + H+ (R01728, EC 1.3.1.12). Catalysed by prephenate dehydrogenase: LXM64_10475.

This pathway is Novobiocin biosynthesis - Microbacterium binotii.
KEGG pathway mbin00401
Class: Metabolism > Biosynthesis of other secondary metabolites
